AGORA2 Alistipes indistinctus YIT 12060: Glutathione metabolism
Organism: Alistipes indistinctus YIT 12060
3 reactions and 5 genes.

reaction | equation | compartment | EC | gene rule | PMID
Alanyl Aminopeptidase (Cys-Gly) | L-cysteinylglycine + H2O -> L-cysteine + Glycine | cytosol | 3.4.11.1, 3.4.11.2, 3.4.11.23, 3.4.13.-, 3.4.13.18 | g.27472.CDS.332 or g.27472.CDS.1139 or (g.27472.CDS.2400 or g.27472.CDS.1586) | -
glutathione disulfide reductase | 2 Reduced glutathione + NADP+ <-> Oxidized glutathione + H+ + NADPH | cytosol | 1.8.1.7 | - | -
5-Oxoproline Amidohydrolase (ATP-Hydrolysing) (Ir) | 5-oxoprolinate + ATP + 2 H2O -> ADP + L-glutamate + H+ + phosphate | cytosol | 3.5.2.9 | g.27472.CDS.607 | -

Genes: g.27472.CDS.332, g.27472.CDS.1139, g.27472.CDS.2400, g.27472.CDS.1586, g.27472.CDS.607